Chorismate biosynthesis in Chimaeribacter californicus

Class: Metabolic intermediate biosynthesis. Proteins placed by automatic annotation (unreviewed entries).

Sub-pathway: chorismate from D-erythrose 4-phosphate and phosphoenolpyruvate
Step 1 of 7: 3-deoxy-7-phosphoheptulonate synthase (EC 2.5.1.54). Genes: CYR55_19570 (A0A2N5DXL4), CYR55_03015 (A0A2N5EEE7), CYR55_01670 (A0A2N5EGB6)
  D-erythrose 4-phosphate + phosphoenolpyruvate + H2O = 7-phospho-2-dehydro-3-deoxy-D-arabino-heptonate + phosphate [RHEA:14717]
Step 2 of 7: 3-dehydroquinate synthase (EC 4.2.3.4). Genes: aroB (CYR55_12710, A0A2N5E4B1)
  7-phospho-2-dehydro-3-deoxy-D-arabino-heptonate = 3-dehydroquinate + phosphate [RHEA:21968]
Step 3 of 7: 3-dehydroquinate dehydratase (EC 4.2.1.10). Genes: aroQ (CYR55_19110, A0A2N5DXY1), aroD (CYR55_17595, A0A2N5DZ47)
  3-dehydroquinate = 3-dehydroshikimate + H2O [RHEA:21096]
Step 4 of 7: shikimate dehydrogenase (NADP(+)) (EC 1.1.1.25). Genes: aroE (CYR55_21350, A0A2N5DVG8)
  shikimate + NADP(+) = 3-dehydroshikimate + NADPH + H(+) [RHEA:17737]
Step 5 of 7: shikimate kinase (EC 2.7.1.71). Genes: aroK (CYR55_12715, A0A2N5E4A5), aroL (CYR55_07725, A0A2N5E9Q2)
  shikimate + ATP = 3-phosphoshikimate + ADP + H(+) [RHEA:13121]
Step 6 of 7: 3-phosphoshikimate 1-carboxyvinyltransferase (EC 2.5.1.19). Genes: aroA (CYR55_00315, A0A2N5EFM8)
  3-phosphoshikimate + phosphoenolpyruvate = 5-O-(1-carboxyvinyl)-3-phosphoshikimate + phosphate [RHEA:21256]
Step 7 of 7: chorismate synthase (EC 4.2.3.5). Genes: aroC (CYR55_16155, A0A2N5E103)
  5-O-(1-carboxyvinyl)-3-phosphoshikimate = chorismate + phosphate [RHEA:21020]
